Clusters of the STRING functional association network
Organism: Trinickia caryophylli

Mixed, incl. Acetyltransferase (GNAT) domain, and Vanillate O-demethylase oxygenase-like, C-terminal catalytic domain: SMF33871.1, SMF33881.1, SMF33888.1, SMF33899.1, SMF33905.1
Mixed, incl. Paraquat-inducible protein A, and Mce/MlaD: SME93801.1, SME93808.1, SME93833.1, SME93853.1, SME96185.1, SME96196.1, SME96228.1, SME97023.1, SME97051.1, SMF23550.1, SMF23558.1, SMF23569.1, SMF23579.1, SMF49172.1, SMF49179.1, SMF49182.1, srkA, SMF54963.1, SMF54973.1, SMF54980.1, SMF81100.1, SMF81105.1, SMF81107.1, SMF82615.1, SMF82621.1, SMF82624.1
Mixed, incl. Paraquat-inducible protein A, and Mce/MlaD: SME93801.1, SME93808.1, SME93833.1, SME93853.1, SME96185.1, SME96196.1, SME96228.1, SMF49172.1, SMF49179.1, SMF49182.1, srkA, SMF54963.1, SMF54973.1, SMF54980.1, SMF81100.1, SMF81105.1, SMF81107.1, SMF82615.1, SMF82621.1, SMF82624.1
Paraquat-inducible protein A, and Mce/MlaD: SME93801.1, SME93808.1, SME93833.1, SME93853.1, SME96185.1, SME96196.1, SME96228.1, SMF54963.1, SMF54973.1, SMF54980.1, SMF81100.1, SMF81105.1, SMF81107.1
Paraquat-inducible protein A, and ABC-type transport auxiliary lipoprotein component: SME93801.1, SME93808.1, SME93833.1, SME93853.1, SME96185.1, SME96196.1, SME96228.1
Beta-ketoacyl-acyl-carrier-protein synthase III activity, and Xenobiotic transport: SMF64179.1, SMF64185.1, SMF64196.1, SMF64203.1, SMF64209.1
Mixed, incl. YMGG-like Gly-zipper, and Tetracyclin repressor SlmA-like, C-terminal domain: SME97023.1, SME97051.1, SMF23550.1, SMF23558.1, SMF23569.1, SMF23579.1
Mostly uncharacterized, incl. Transglycosylase SLT domain, and Protein of unknown function DUF535: SMF06637.1, SMF07026.1, SMF07068.1, SMF07073.1, SMF07093.1, SMF08498.1, SMF08514.1, SMF08544.1, SMF09341.1, SMF09399.1, SMF09407.1, SMF09413.1, SMF09425.1, SMF09959.1, SMF09972.1, SMF25020.1, SMF30240.1, SMF32286.1, SMF32298.1, SMF32325.1, SMF32340.1, SMF29084.1, SMF29091.1, SMF29445.1, SMF29503.1, SMF44770.1, SMF44780.1, SMF44791.1, SMF44801.1, SMF44809.1, SMF44899.1, SMF44909.1, SMF44918.1, SMF44929.1, SMF44937.1, SMF44946.1, SMF54109.1, SMF54128.1, SMF54138.1, SMF63506.1, SMF63507.1, SMF68473.1, SMF68491.1, SMF68503.1, SMF70756.1, SMF70771.1, SMF70779.1, SMF70440.1, SMF72542.1, SMF72606.1, SMF74285.1, SMF77660.1, SMF77684.1, SMF80953.1, SMF81079.1, SMF81086.1
Mostly uncharacterized, incl. Protein of unknown function DUF535, and Cytokinin metabolic process: SMF06637.1, SMF07026.1, SMF07068.1, SMF07073.1, SMF07093.1, SMF08498.1, SMF08514.1, SMF08544.1, SMF09399.1, SMF09407.1, SMF09413.1, SMF09425.1, SMF25020.1, SMF30240.1, SMF29084.1, SMF29091.1, SMF29445.1, SMF29503.1, SMF44770.1, SMF44780.1, SMF44791.1, SMF44801.1, SMF44809.1, SMF44899.1, SMF44909.1, SMF44918.1, SMF44929.1, SMF44937.1, SMF44946.1, SMF63506.1, SMF63507.1, SMF68473.1, SMF68491.1, SMF68503.1, SMF70440.1, SMF72542.1, SMF72606.1, SMF74285.1, SMF77660.1, SMF77684.1, SMF80953.1, SMF81079.1, SMF81086.1
Mostly uncharacterized, incl. Cytokinin metabolic process, and S-adenosyl-L-methionine-dependent methyltransferase superfamily: SMF06637.1, SMF07026.1, SMF07068.1, SMF07073.1, SMF07093.1, SMF08498.1, SMF08514.1, SMF08544.1, SMF09399.1, SMF09407.1, SMF09413.1, SMF09425.1, SMF30240.1, SMF44770.1, SMF44780.1, SMF44791.1, SMF44801.1, SMF44809.1, SMF44899.1, SMF44909.1, SMF44918.1, SMF44929.1, SMF44937.1, SMF44946.1, SMF63506.1, SMF63507.1, SMF68473.1, SMF68491.1, SMF68503.1, SMF72542.1, SMF80953.1, SMF81079.1, SMF81086.1
Mostly uncharacterized, incl. Cytokinin metabolic process, and Thylakoid: SMF06637.1, SMF07026.1, SMF07068.1, SMF07073.1, SMF07093.1, SMF08498.1, SMF08514.1, SMF08544.1, SMF30240.1, SMF63506.1, SMF63507.1, SMF68473.1, SMF68491.1, SMF68503.1, SMF72542.1, SMF80953.1, SMF81079.1, SMF81086.1
Mixed, incl. Cytokinin metabolic process, and Thylakoid: SMF06637.1, SMF08498.1, SMF08514.1, SMF08544.1, SMF30240.1, SMF63506.1, SMF63507.1, SMF68473.1, SMF68491.1, SMF68503.1, SMF80953.1
Mixed, incl. Thylakoid, and Maltose transmembrane transporter activity: SMF06637.1, SMF30240.1, SMF63506.1, SMF63507.1, SMF80953.1
Mostly uncharacterized, incl. Tlde1 domain, and DNA methylation on adenine: SMF44770.1, SMF44780.1, SMF44791.1, SMF44801.1, SMF44809.1, SMF44899.1, SMF44909.1, SMF44918.1, SMF44929.1, SMF44937.1, SMF44946.1
Mixed, incl. Tlde1 domain, and DNA methylation on adenine: SMF44801.1, SMF44809.1, SMF44899.1, SMF44909.1, SMF44918.1
Mixed, incl. Fusaric acid resistance protein-like, and CDP-diacylglycerol metabolic process: SMF25020.1, SMF29084.1, SMF29091.1, SMF70440.1, SMF74285.1, SMF77684.1
Mixed, incl. Transglycosylase SLT domain, and Invasion protein B family: SMF09341.1, SMF09959.1, SMF09972.1, SMF32286.1, SMF32298.1, SMF32325.1, SMF32340.1, SMF54109.1, SMF54128.1, SMF54138.1, SMF70756.1, SMF70771.1, SMF70779.1
Mixed, incl. Invasion protein B family, and Extracellular space: SMF09959.1, SMF09972.1, SMF70756.1, SMF70771.1, SMF70779.1
Mixed, incl. Transglycosylase SLT domain: SMF09341.1, SMF32286.1, SMF32298.1, SMF32325.1, SMF32340.1
Mixed, incl. RNA polymerase sigma factor 70, region 4 type 2, and Negative regulation of RNA metabolic process: SME95102.1, SME95108.1, SME95112.1, SME95126.1, SME96248.1, SME96263.1, SME96275.1, SME96287.1, SMF06913.1, SMF06923.1, SMF06934.1, SMF06942.1, SMF09841.1, SMF09874.1, SMF09886.1, SMF09894.1, SMF09907.1, SMF09920.1, SMF03785.1, SMF03792.1, SMF30283.1, SMF33744.1, truA, SMF33777.1, SMF33796.1, SMF33827.1, SMF38601.1, SMF39149.1, SMF39157.1, SMF36581.1, SMF36587.1, SMF36592.1, SMF48102.1, SMF48110.1, SMF53553.1, SMF53596.1, SMF53620.1, SMF53628.1, SMF54918.1, SMF55636.1, SMF54931.1, SMF57377.1, SMF57385.1, SMF57392.1, SMF57400.1, SMF68796.1, SMF70745.1, SMF76494.1, SMF76532.1, SMF78126.1, SMF79398.1
Mixed, incl. RNA polymerase sigma factor 70, region 4 type 2, and Negative regulation of RNA metabolic process: SME95102.1, SME95108.1, SME95112.1, SME95126.1, SME96248.1, SME96263.1, SME96275.1, SME96287.1, SMF06913.1, SMF06923.1, SMF06934.1, SMF06942.1, SMF09841.1, SMF09874.1, SMF09886.1, SMF09894.1, SMF09907.1, SMF09920.1, SMF03785.1, SMF03792.1, SMF30283.1, SMF33744.1, truA, SMF33777.1, SMF33796.1, SMF33827.1, SMF39149.1, SMF39157.1, SMF36581.1, SMF36587.1, SMF36592.1, SMF48102.1, SMF48110.1, SMF54918.1, SMF55636.1, SMF54931.1, SMF57377.1, SMF57385.1, SMF57392.1, SMF57400.1, SMF68796.1, SMF70745.1, SMF76494.1, SMF76532.1, SMF78126.1, SMF79398.1
Mixed, incl. RNA polymerase sigma factor 70, region 4 type 2, and Negative regulation of RNA metabolic process: SME95102.1, SME95108.1, SME95112.1, SME95126.1, SME96248.1, SME96263.1, SME96275.1, SME96287.1, SMF06913.1, SMF06923.1, SMF06934.1, SMF06942.1, SMF03785.1, SMF03792.1, SMF30283.1, SMF33744.1, truA, SMF33777.1, SMF33796.1, SMF33827.1, SMF39149.1, SMF39157.1, SMF36581.1, SMF36587.1, SMF36592.1, SMF48102.1, SMF48110.1, SMF54918.1, SMF55636.1, SMF54931.1, SMF57377.1, SMF57385.1, SMF57392.1, SMF57400.1, SMF68796.1, SMF70745.1, SMF76494.1, SMF76532.1, SMF78126.1, SMF79398.1
Mixed, incl. RNA polymerase sigma factor 70, region 4 type 2, and Negative regulation of RNA metabolic process: SME95102.1, SME95108.1, SME95112.1, SME95126.1, SME96248.1, SME96263.1, SME96275.1, SME96287.1, SMF06913.1, SMF06923.1, SMF06934.1, SMF06942.1, SMF03785.1, SMF03792.1, SMF30283.1, SMF39149.1, SMF39157.1, SMF36581.1, SMF36587.1, SMF36592.1, SMF48102.1, SMF48110.1, SMF54918.1, SMF55636.1, SMF54931.1, SMF57377.1, SMF57385.1, SMF57392.1, SMF57400.1, SMF68796.1, SMF70745.1, SMF76494.1, SMF76532.1, SMF78126.1, SMF79398.1
Mixed, incl. RNA polymerase sigma-70 like, and Negative regulation of RNA metabolic process: SME95102.1, SME95108.1, SME95112.1, SME95126.1, SME96248.1, SME96263.1, SME96275.1, SME96287.1, SMF06913.1, SMF06923.1, SMF06934.1, SMF06942.1, SMF48102.1, SMF48110.1, SMF54918.1, SMF54931.1, SMF57377.1, SMF57385.1, SMF57392.1, SMF57400.1, SMF76494.1, SMF76532.1
RNA polymerase sigma-70 like, and Negative regulation of RNA metabolic process: SMF06913.1, SMF06923.1, SMF06934.1, SMF06942.1, SMF48102.1, SMF48110.1, SMF54918.1, SMF54931.1, SMF57377.1, SMF57385.1, SMF57392.1, SMF57400.1, SMF76494.1, SMF76532.1
RNA polymerase sigma-70 like, and Sigma factor antagonist activity: SMF48102.1, SMF48110.1, SMF54918.1, SMF54931.1, SMF76494.1, SMF76532.1
Mixed, incl. Sigma-70, region 4, and YCII-related: SMF03785.1, SMF03792.1, SMF30283.1, SMF39149.1, SMF39157.1, SMF36581.1, SMF36587.1, SMF36592.1, SMF55636.1, SMF68796.1, SMF78126.1
Sigma-70, region 4, and Alkylhydroperoxidase AhpD core: SMF03785.1, SMF03792.1, SMF30283.1, SMF39149.1, SMF39157.1, SMF78126.1
Mixed, incl. Pentose phosphate pathway, and Periplasmic binding protein-like domain: SME93231.1, edd, SME93255.1, SME96947.1, SME97016.1, glk, pgl, zwf, fbp, glmM, SME99897.1, SME99905.1, SMF00201.1, SME93099.1, SME93105.1, SMF06616.1, SMF07100.1, SMF07502.1, SMF10052.1, SMF10220.1, eno, SMF13389.1, SMF14114.1, SMF14158.1, SMF25331.1, fbp-2, SMF26173.1, SMF30205.1, SMF30218.1, SMF30227.1, SMF30251.1, SMF31132.1, SMF37826.1, SMF37844.1, SMF37856.1, gpmA, SMF38183.1, SMF38190.1, prs, SMF38488.1, SMF40180.1, SMF40191.1, SMF40202.1, rbsK-2, pgk, SMF41881.1, SMF41904.1, glmU, glmS, SMF48195.1, SMF48201.1, SMF48256.1, SMF53689.1, SMF55632.1, rpiA, SMF60877.1, SMF68035.1, tpiA, tal, pgi
YCII-related, and Thiazole synthase activity: SMF36581.1, SMF36587.1, SMF36592.1, SMF55636.1, SMF68796.1
Pentose phosphate pathway, and Glycolysis: SME93231.1, edd, SME93255.1, SME96947.1, SME97016.1, glk, pgl, zwf, fbp, glmM, SME99897.1, SME99905.1, SME93099.1, SME93105.1, eno, SMF14114.1, SMF14158.1, SMF25331.1, fbp-2, SMF26173.1, SMF31132.1, gpmA, prs, SMF40180.1, SMF40191.1, SMF40202.1, rbsK-2, pgk, SMF41881.1, SMF41904.1, glmU, glmS, SMF53689.1, SMF55632.1, rpiA, SMF68035.1, tpiA, tal, pgi
Pentose phosphate pathway, and Glycolysis: SME93231.1, edd, SME93255.1, glk, pgl, zwf, fbp, SME99897.1, SME99905.1, SME93099.1, SME93105.1, eno, fbp-2, SMF26173.1, SMF31132.1, gpmA, SMF40180.1, SMF40191.1, SMF40202.1, rbsK-2, pgk, SMF41881.1, SMF41904.1, SMF53689.1, SMF55632.1, rpiA, SMF68035.1, tpiA, tal, pgi
Mixed, incl. Entericidin A/B, and tRNA pseudouridine synthesis: SMF33744.1, truA, SMF33777.1, SMF33796.1, SMF33827.1
Mixed, incl. Anti-sigma factor, zinc-finger domain superfamily, and DnaJ domain: SMF09841.1, SMF09874.1, SMF09886.1, SMF09894.1, SMF09907.1, SMF09920.1
Glycolysis, and Pentose phosphate pathway: SME93231.1, edd, SME93255.1, glk, pgl, zwf, SME99897.1, SME99905.1, SME93099.1, SME93105.1, eno, fbp-2, SMF26173.1, SMF31132.1, gpmA, pgk, SMF41881.1, SMF41904.1, SMF53689.1, SMF55632.1, rpiA, SMF68035.1, tpiA, tal, pgi
Mixed, incl. AI-2E family transporter, and START-like domain superfamily: SMF38601.1, SMF53553.1, SMF53596.1, SMF53620.1, SMF53628.1
Glycolysis, and Transketolase activity: zwf, SME99897.1, SME99905.1, SME93099.1, SME93105.1, eno, fbp-2, SMF26173.1, SMF31132.1, gpmA, pgk, SMF41881.1, SMF41904.1, SMF53689.1, SMF55632.1, rpiA, SMF68035.1, tpiA, tal, pgi
Mixed, incl. DoxX family, and MgtC family: SME93611.1, SME97767.1, SMF04620.1, SMF04636.1, SMF13238.1, SMF17818.1, SMF17823.1, SMF17833.1, SMF17843.1, SMF40447.1, SMF40459.1, SMF55714.1, SMF57347.1, SMF57356.1, SMF80853.1
Mixed, incl. DoxX family, and Transposase domain (DUF772): SMF04620.1, SMF04636.1, SMF13238.1, SMF17818.1, SMF17823.1, SMF17833.1, SMF17843.1, SMF57347.1, SMF57356.1, SMF80853.1
DoxX, and Xylose isomerase-like superfamily: SMF13238.1, SMF17818.1, SMF17823.1, SMF17833.1, SMF17843.1
